A KEGG organism pathway
Organism: Intrasporangium calvum (Prokaryotes > Bacteria > Actinomycetota > Intrasporangium)
The steps and any description are KEGG's general ones. This genome's genes are matched to them by orthology.
Only part of this genome's gene assignments is listed here.

[Reactions]
  D-Glucose 1-phosphate => dTDP-glucose. dTTP + D-Glucose 1-phosphate <=> Diphosphate + dTDP-glucose (R02328, EC 2.7.7.24). Catalysed by glucose-1-phosphate thymidylyltransferase: Intca_1174.
  dTDP-glucose => dTDP-4-oxo-6-deoxy-D-glucose. dTDP-glucose <=> dTDP-4-oxo-6-deoxy-D-glucose + H2O (R06513, EC 4.2.1.46). Catalysed by dTDP-glucose 4,6-dehydratase: Intca_1169.

Name of this pathway: Acarbose and validamycin biosynthesis - Intrasporangium calvum
KEGG pathway ica00525
Class: Metabolism > Biosynthesis of other secondary metabolites
